Organism: Schumannella soli. Proteins placed by automatic annotation (unreviewed entries).

Sub-pathway: D-glyceraldehyde 3-phosphate and beta-D-fructose 6-phosphate from D-ribose 5-phosphate and D-xylulose 5-phosphate (non-oxidative stage)
Step 2 of 3: transaldolase (EC 2.2.1.2). Genes: tal (FJ657_10795, A0A506Y5G6)
  D-sedoheptulose 7-phosphate + D-glyceraldehyde 3-phosphate = D-erythrose 4-phosphate + beta-D-fructose 6-phosphate [RHEA:17053]

Sub-pathway: D-ribulose 5-phosphate from D-glucose 6-phosphate (oxidative stage)
Step 1 of 3: glucose-6-phosphate dehydrogenase (NADP(+)) (EC 1.1.1.49); glucose-6-phosphate dehydrogenase [NAD(P)(+)] (EC 1.1.1.363). Genes: zwf (FJ657_10805, A0A506Y3U3)
  D-glucose 6-phosphate + NADP(+) = 6-phospho-D-glucono-1,5-lactone + NADPH + H(+) [RHEA:15841]
Step 2 of 3: 6-phosphogluconolactonase (EC 3.1.1.31). Genes: pgl (FJ657_10815, A0A506Y2R0)
  6-phospho-D-glucono-1,5-lactone + H2O = 6-phospho-D-gluconate + H(+) [RHEA:12556]
Step 3 of 3: phosphogluconate dehydrogenase (NADP(+)-dependent, decarboxylating) (EC 1.1.1.44). Genes: gndA (FJ657_07565, A0A506XSJ5)
  6-phospho-D-gluconate + NADP(+) = D-ribulose 5-phosphate + CO2 + NADPH [RHEA:10116]

Pathway: pentose phosphate pathway (carbohydrate degradation) in Schumannella soli.
